A KEGG organism pathway
Organism: Mycobacterium shottsii (Prokaryotes > Bacteria > Actinomycetota > Mycobacterium)
The steps and any description are KEGG's general ones. This genome's genes are matched to them by orthology.

Reactions
3-Hydroxy-3-(4-methylpent-3-en-1-yl)glutaryl-CoA => 7-Methyl-3-oxo-6-octenoyl-CoA. 3-Hydroxy-3-(4-methylpent-3-en-1-yl)glutaryl-CoA <=> 7-Methyl-3-oxo-6-octenoyl-CoA + Acetate (R08090, EC 4.1.3.4). Catalysed by hydroxymethylglutaryl-CoA lyase: MSHO_21660.
7-Methyl-3-oxo-6-octenoyl-CoA => 5-Methylhex-4-enoyl-CoA. 7-Methyl-3-oxo-6-octenoyl-CoA + CoA <=> 5-Methylhex-4-enoyl-CoA + Acetyl-CoA (R08091, EC 2.3.1.16). Catalysed by acetyl-CoA acyltransferase: fadA5 (MSHO_05060), fadA6 (MSHO_05270), ltp1_1 (MSHO_12150), MSHO_17510, MSHO_17520, ltp1_2 (MSHO_52770), MSHO_59910.
(2E)-5-Methylhexa-2,4-dienoyl-CoA => 3-Hydroxy-5-methylhex-4-enoyl-CoA. (2E)-5-Methylhexa-2,4-dienoyl-CoA + H2O <=> 3-Hydroxy-5-methylhex-4-enoyl-CoA (R08093, EC 4.2.1.17). Catalysed by enoyl-CoA hydratase: echA8 (MSHO_01710), echA12 (MSHO_35220), echA17 (MSHO_55880); 3-hydroxyacyl-CoA dehydrogenase / enoyl-CoA hydratase / 3-hydroxybutyryl-CoA epimerase: fadB (MSHO_57320).
3-Hydroxy-5-methylhex-4-enoyl-CoA => 5-Methyl-3-oxo-4-hexenoyl-CoA. 3-Hydroxy-5-methylhex-4-enoyl-CoA + NAD+ <=> 5-Methyl-3-oxo-4-hexenoyl-CoA + NADH + H+ (R08094, EC 1.1.1.35). Catalysed by 3-hydroxyacyl-CoA dehydrogenase / enoyl-CoA hydratase / 3-hydroxybutyryl-CoA epimerase: fadB.
5-Methyl-3-oxo-4-hexenoyl-CoA => 3-Methylcrotonyl-CoA. 5-Methyl-3-oxo-4-hexenoyl-CoA + CoA <=> 3-Methylcrotonyl-CoA + Acetyl-CoA (R08095, EC 2.3.1.16). Catalysed by acetyl-CoA acyltransferase: fadA5, fadA6, ltp1_1, MSHO_17510, MSHO_17520, ltp1_2, MSHO_59910.
cis-2-Methyl-5-isopropylhexa-2,5-dienoyl-CoA => 3-Hydroxy-2,6-dimethyl-5-methylene-heptanoyl-CoA. cis-2-Methyl-5-isopropylhexa-2,5-dienoyl-CoA + H2O <=> 3-Hydroxy-2,6-dimethyl-5-methylene-heptanoyl-CoA (R06411, EC 4.2.1.17). Catalysed by enoyl-CoA hydratase: echA8, echA12, echA17; 3-hydroxyacyl-CoA dehydrogenase / enoyl-CoA hydratase / 3-hydroxybutyryl-CoA epimerase: fadB.
trans-2-Methyl-5-isopropylhexa-2,5-dienoyl-CoA => 3-Hydroxy-2,6-dimethyl-5-methylene-heptanoyl-CoA. trans-2-Methyl-5-isopropylhexa-2,5-dienoyl-CoA + H2O <=> 3-Hydroxy-2,6-dimethyl-5-methylene-heptanoyl-CoA (R06412, EC 4.2.1.17). Catalysed by enoyl-CoA hydratase: echA8, echA12, echA17; 3-hydroxyacyl-CoA dehydrogenase / enoyl-CoA hydratase / 3-hydroxybutyryl-CoA epimerase: fadB.
Links (R)-(+)-Citronellal and Citronellate. (R)-(+)-Citronellal + NAD+ + H2O <=> Citronellate + NADH + H+ (R08087, EC 1.2.1.-). Catalysed by citronellol/citronellal dehydrogenase: MSHO_59720.
Links (S)-(-)-Citronellal and Citronellate. (S)-(-)-Citronellal + NAD+ + H2O <=> Citronellate + NADH + H+ (R08096, EC 1.2.1.-). Catalysed by citronellol/citronellal dehydrogenase: MSHO_59720.
Links beta-Citronellol and (R)-(+)-Citronellal. beta-Citronellol + NAD+ <=> (R)-(+)-Citronellal + NADH + H+ (R10125, EC 1.1.1.-). Catalysed by citronellol/citronellal dehydrogenase: MSHO_59720.
Links (-)-Citronellol and (S)-(-)-Citronellal. (-)-Citronellol + NAD+ <=> (S)-(-)-Citronellal + NADH + H+ (R10126, EC 1.1.1.-). Catalysed by citronellol/citronellal dehydrogenase: MSHO_59720.

Compounds on the reference map, across all species
Acetyl-CoA; 2-Methylpropanoyl-CoA; (+)-Camphor; (-)-Camphor; 3-(4-Methylpent-3-en-1-yl)pent-2-enedioyl-CoA; Geranial; Geraniol; Geranoyl-CoA; alpha-Pinene-oxide; 5-Oxo-1,2-campholide; (+)-Bornane-2,5-dione; 3-Methylcrotonyl-CoA; (+)-exo-5-Hydroxycamphor; (Z)-2-Methyl-5-isopropylhexa-2,5-dienal; 3-Hydroxy-3-(4-methylpent-3-en-1-yl)glutaryl-CoA; [(1R)-2,2,3-Trimethyl-5-oxocyclopent-3-enyl]acetyl-CoA; cis-Citral; (R)-(+)-Citronellal; beta-Citronellol; Nerol; alpha-Pinene; Pinocarvone; (S)-(-)-Citronellal; (-)-Citronellol; Myrtenol; Myrtenal; Myrtenic acid; Pinocarveol; trans-2-Methyl-5-isopropylhexa-2,5-dienal; trans-2-Methyl-5-isopropylhexa-2,5-dienoic acid; cis-2-Methyl-5-isopropylhexa-2,5-dienoic acid; trans-2-Methyl-5-isopropylhexa-2,5-dienoyl-CoA; cis-2-Methyl-5-isopropylhexa-2,5-dienoyl-CoA; 3-Hydroxy-2,6-dimethyl-5-methylene-heptanoyl-CoA; 2,6-Dimethyl-5-methylene-3-oxo-heptanoyl-CoA; 3-Isopropylbut-3-enoyl-CoA; 3-Isopropyl-3-butenoic acid; Geranic acid; Citronellate; Citronellyl-CoA; trans-Geranyl-CoA; 7-Methyl-3-oxo-6-octenoyl-CoA; (2E)-5-Methylhexa-2,4-dienoyl-CoA; 3-Hydroxy-5-methylhex-4-enoyl-CoA; 5-Methylhex-4-enoyl-CoA; 5-Methyl-3-oxo-4-hexenoyl-CoA; [(1R)-2,2,3-Trimethyl-5-oxocyclopent-3-enyl]acetate; Bornane-2,6-dione; [(2R)-3,3,4-Trimethyl-6-oxo-3,6-dihydro-1H-pyran-2-yl]acetyl-CoA; (+)-6-exo-Hydroxycamphor; (+)-6-endo-Hydroxycamphor; [(1S)-4-Hydroxy-2,2,3-trimethylcyclopent-3-enyl]acetate; (-)-Bornane-2,5-dione; (-)-5-Oxo-1,2-campholide; (-)-3-exo-Hydroxycamphor

Name of this pathway: Pinene, camphor and geraniol degradation - Mycobacterium shottsii
KEGG pathway msho00907
Class: Metabolism > Metabolism of terpenoids and polyketides

Related pathways
Valine, leucine and isoleucine degradation; Limonene degradation
